A KEGG organism pathway
Organism: Ursus americanus (American black bear) (Eukaryotes > Animals > Mammals > Carnivora) (part 2 of 3)
Derived from the reference map by orthology, which does not show that the pathway is active here.

Genes:
- 123792409: olfactory receptor 8B3-like [K04257]
- 123792410: olfactory receptor 8B3-like [K04257]
- 123792412: olfactory receptor 145-like [K04257]
- 123792413: olfactory receptor 8B3-like [K04257]
- 123792414: olfactory receptor 145-like [K04257]
- 123792415: olfactory receptor 145-like [K04257]
- 123792416: olfactory receptor 145-like [K04257]
- 123792417: LOW QUALITY PROTEIN: olfactory receptor 145-like [K04257]
- 123792418: olfactory receptor 8B3-like [K04257]
- 123792419: olfactory receptor 145-like [K04257]
- 123792422: LOW QUALITY PROTEIN: olfactory receptor 145-like [K04257]
- 123792423: olfactory receptor 8B3-like [K04257]
- 123792424: olfactory receptor 143-like [K04257]
- 123792425: olfactory receptor 143-like [K04257]
- 123792426: olfactory receptor 147-like [K04257]
- 123792427: olfactory receptor 143-like [K04257]
- OR8B4 (123792428): olfactory receptor 8B4 [K04257]
- 123792430: olfactory receptor 145 [K04257]
- 123792431: olfactory receptor 8B12-like [K04257]
- 123792432: olfactory receptor 8B12-like [K04257]
- 123792433: olfactory receptor 8B12-like [K04257]
- OR8A1 (123792434): olfactory receptor 8A1 [K04257]
- OR6X1 (123792445): olfactory receptor 6X1 [K04257]
- OR6T1 (123792475): olfactory receptor 6T1 [K04257]
- 123792476: olfactory receptor 10G9 [K04257]
- 123792477: olfactory receptor 10G9-like [K04257]
- 123792478: LOW QUALITY PROTEIN: putative olfactory receptor 10D3 [K04257]
- 123792479: olfactory receptor 958-like [K04257]
- 123792480: putative olfactory receptor 10D4 [K04257]
- 123792481: olfactory receptor 8G1-like [K04257]
- 123792483: LOW QUALITY PROTEIN: olfactory receptor 8B3-like [K04257]
- 123792484: olfactory receptor 8B3-like [K04257]
- 123792486: olfactory receptor 8B3-like [K04257]
- 123785192: olfactory receptor 4C11-like [K04257]
- 123785193: olfactory receptor 4C6-like [K04257]
- 123785194: olfactory receptor 4C16-like [K04257]
- 123785195: olfactory receptor 4P4-like [K04257]
- 123785196: olfactory receptor 4C11-like [K04257]
- 123785197: olfactory receptor 4C11-like [K04257]
- 123785198: olfactory receptor 4C46-like [K04257]
- 123785199: olfactory receptor 4C11-like [K04257]
- 123785200: olfactory receptor 4C11-like [K04257]
- 123785201: olfactory receptor 4C11-like [K04257]
- 123785202: olfactory receptor 4C11-like [K04257]
- 123785203: olfactory receptor 4C11-like [K04257]
- 123785205: olfactory receptor 4C11-like [K04257]
- 123785207: olfactory receptor 4C11 [K04257]
- 123785208: olfactory receptor 4C11-like [K04257]
- 123785209: olfactory receptor 4C11-like [K04257]
- 123785210: olfactory receptor 4C11-like [K04257]
- 123785211: olfactory receptor 4C11-like [K04257]
- OR4S2 (123785212): olfactory receptor 4S2 [K04257]
- 123785213: olfactory receptor 4C11-like [K04257]
- 123785214: olfactory receptor 4C46-like [K04257]
- 123785215: olfactory receptor 4C46-like [K04257]
- 123785216: olfactory receptor 4P4-like [K04257]
- 123785217: olfactory receptor 4P4-like [K04257]
- 123785218: olfactory receptor 4P4-like [K04257]
- 123785219: LOW QUALITY PROTEIN: olfactory receptor 4P4-like [K04257]
- 123785220: olfactory receptor 4C46-like [K04257]
- 123785221: olfactory receptor 4P4-like [K04257]
- 123785222: olfactory receptor 4P4-like [K04257]
- 123785223: olfactory receptor 4P4-like [K04257]
- 123785224: olfactory receptor 4C46-like [K04257]
- 123785225: olfactory receptor 4P4-like [K04257]
- 123785226: olfactory receptor 4C46-like [K04257]
- 123785227: olfactory receptor 4P4-like [K04257]
- 123785228: olfactory receptor 4C46-like [K04257]
- 123785229: LOW QUALITY PROTEIN: olfactory receptor 4P4-like [K04257]
- 123785230: olfactory receptor 4C46-like [K04257]
- 123785231: olfactory receptor 4P4-like [K04257]
- 123785232: olfactory receptor 4P4-like [K04257]
- 123785233: olfactory receptor 4P4-like [K04257]
- 123785235: olfactory receptor 5D18-like [K04257]
- 123785236: olfactory receptor 5D13-like [K04257]
- OR5D18 (123785238): olfactory receptor 5D18 [K04257]
- 123785239: olfactory receptor 5L1-like [K04257]
- 123785240: olfactory receptor 5L1-like [K04257]
- 123785241: olfactory receptor 5L1-like [K04257]
- 123785242: olfactory receptor 5L1-like [K04257]
- 123785243: olfactory receptor 5I1-like [K04257]
- 123785244: olfactory receptor 5W2-like [K04257]
- 123785245: olfactory receptor-like protein OLF2 [K04257]
- 123785246: olfactory receptor 5W2-like [K04257]
- 123785247: olfactory receptor-like protein OLF2 [K04257]
- OR5I1 (123785248): olfactory receptor-like protein OLF1 [K04257]
- 123785249: olfactory receptor 5W2-like [K04257]
- 123785250: olfactory receptor 10AG1-like [K04257]
- 123785251: LOW QUALITY PROTEIN: olfactory receptor 10AG1-like [K04257]
- 123785252: olfactory receptor 10AG1-like [K04257]
- 123785253: olfactory receptor 10AG1-like [K04257]
- 123785254: olfactory receptor 10AG1-like [K04257]
- 123785255: olfactory receptor 5F1-like [K04257]
- 123785256: olfactory receptor 5F1-like [K04257]
- 123785257: olfactory receptor 1052-like [K04257]
- 123785259: LOW QUALITY PROTEIN: olfactory receptor 5T2-like [K04257]
- 123785260: olfactory receptor 5T2-like [K04257]
- 123785261: olfactory receptor 8J2-like [K04257]
- 123785262: olfactory receptor 8K3-like [K04257]
- 123785264: olfactory receptor 8J2-like [K04257]
- 123785265: olfactory receptor 8K3-like [K04257]
- 123785266: olfactory receptor 8J2-like [K04257]
- 123785267: olfactory receptor 8K3-like isoform X1 [K04257]
- 123785268: olfactory receptor 8J2 [K04257]
- 123785269: olfactory receptor 8K3-like [K04257]
- 123785270: olfactory receptor 8K3-like [K04257]
- 123785271: olfactory receptor 5J2-like [K04257]
- 123785272: olfactory receptor 1052-like [K04257]
- OR8K1 (123785273): olfactory receptor 8K1 [K04257]
- 123785274: olfactory receptor 8J3-like [K04257]
- 123785275: olfactory receptor 1044 [K04257]
- 123785276: olfactory receptor 5AL1-like [K04257]
- 123785277: olfactory receptor 5AL1-like [K04257]
- 123785278: olfactory receptor 5AL1-like isoform X1 [K04257]
- OR8U3 (123785279): olfactory receptor 1038 [K04257]
- 123785280: LOW QUALITY PROTEIN: olfactory receptor 1038-like [K04257]
- OR5M9 (123785281): olfactory receptor 5M9 [K04257]
- 123785282: olfactory receptor 5M3 [K04257]
- 123785283: olfactory receptor 5M3-like [K04257]
- 123785284: olfactory receptor 5M3-like [K04257]
- 123785285: olfactory receptor 5M3-like [K04257]
- 123785286: olfactory receptor 5M3-like [K04257]
- 123785287: olfactory receptor 5M8-like [K04257]
- 123785288: olfactory receptor 1030 [K04257]
- 123785289: olfactory receptor 1030-like [K04257]
- 123785290: olfactory receptor 5M11-like [K04257]
- 123785291: olfactory receptor 5M10-like [K04257]
- 123785292: olfactory receptor 5AP2 [K04257]
- 123785293: olfactory receptor 1019 [K04257]
- 123785294: olfactory receptor 2G3-like [K04257]
- 123785295: olfactory receptor 9G1-like [K04257]
- 123785296: olfactory receptor 9G1-like [K04257]
- 123785297: olfactory receptor 9G1-like [K04257]
- 123785298: olfactory receptor 1013-like [K04257]
- 123785299: olfactory receptor 9G4 [K04257]
- 123785300: olfactory receptor 1009-like [K04257]
- 123785301: LOW QUALITY PROTEIN: olfactory receptor 1009-like [K04257]
- 123785302: olfactory receptor 1002-like [K04257]
- 123785303: olfactory receptor 1002-like [K04257]
- 123785304: olfactory receptor 5G3-like [K04257]
- 123785305: olfactory receptor 5G3-like [K04257]
- 123785306: putative olfactory receptor 5AK3 [K04257]
- 123785307: putative olfactory receptor 5AK3 [K04257]
- 123785308: putative olfactory receptor 5AK3 [K04257]
- 123785309: putative olfactory receptor 5AK3 [K04257]
- 123785313: olfactory receptor 1052-like [K04257]
- OR6Q1 (123785314): olfactory receptor 6Q1 [K04257]
- 123785315: olfactory receptor 9I1-like [K04257]
- 123785316: olfactory receptor 9I1-like [K04257]
- 123785317: olfactory receptor 9Q1-like [K04257]
- 123785318: olfactory receptor 9Q2-like [K04257]
- 123785319: olfactory receptor 10W1-like [K04257]
- 123785320: olfactory receptor 10W1-like [K04257]
- 123785321: olfactory receptor 5B12-like [K04257]
- 123785322: olfactory receptor 5B2-like [K04257]
- 123785323: olfactory receptor 5B3-like [K04257]
- 123785324: olfactory receptor 5B17-like [K04257]
- 123785325: olfactory receptor 5B3-like [K04257]
- 123785326: olfactory receptor 5B3-like [K04257]
- 123785327: olfactory receptor 5B2-like [K04257]
- 123785328: olfactory receptor 5B2-like [K04257]
- 123785329: olfactory receptor 5B3-like [K04257]
- 123785330: olfactory receptor 5B17-like [K04257]
- 123785331: olfactory receptor 5B3-like [K04257]
- 123785332: olfactory receptor 5B2-like [K04257]
- 123785333: LOW QUALITY PROTEIN: olfactory receptor 5B12-like [K04257]
- 123785334: olfactory receptor 1440-like [K04257]
- 123785336: olfactory receptor 5AN1-like [K04257]
- 123785337: olfactory receptor 5AN1 [K04257]
- 123785338: olfactory receptor 5AN1-like [K04257]
- 123785339: olfactory receptor 5AN1-like [K04257]
- 123785340: olfactory receptor 5A2 [K04257]
- OR4D6 (123785341): olfactory receptor 4D6 [K04257]
- 123785343: olfactory receptor 4D9 [K04257]
- 123785344: olfactory receptor 4D9-like [K04257]
- 123785345: olfactory receptor 10V1 [K04257]
- 123785347: olfactory receptor 10V1-like [K04257]
- 123799994: olfactory receptor 13G1-like [K04257]
- 123799997: olfactory receptor 287-like [K04257]
- 123799999: olfactory receptor 6-like [K04257]
- 123800071: olfactory receptor 6B1-like [K04257]
- 123800278: olfactory receptor 49-like [K04257]
- 123800279: olfactory receptor 6C75-like [K04257]
- 123800280: olfactory receptor 49-like [K04257]
- 123800281: olfactory receptor 6C2-like [K04257]
- OR13A1 (123800288): olfactory receptor 13A1 [K04257]
- 123800303: olfactory receptor 6C74-like [K04257]
- 123800304: olfactory receptor 6C74-like [K04257]
- 123800305: olfactory receptor 6C74-like [K04257]
- 123800320: olfactory receptor 6C74-like [K04257]
- 123800332: olfactory receptor 6C74-like [K04257]
- 123800333: olfactory receptor 49-like [K04257]
- 123785594: olfactory receptor 6C1-like [K04257]
- 123785595: olfactory receptor 6C3-like [K04257]
- 123785596: olfactory receptor 6C6-like [K04257]
- 123785597: LOW QUALITY PROTEIN: olfactory receptor 4F3/4F16/4F29-like [K04257]
- 123785598: LOW QUALITY PROTEIN: olfactory receptor 4F3/4F16/4F29-like [K04257]
- 123785599: LOW QUALITY PROTEIN: olfactory receptor 4F21-like [K04257]
- 123785606: olfactory receptor-like protein OLF4 [K04257]
- 123785607: olfactory receptor-like protein OLF4 [K04257]
- 123785608: olfactory receptor 7A17-like [K04257]
- 123785609: olfactory receptor-like protein OLF4 [K04257]
- 123785610: olfactory receptor 7A17-like [K04257]
- 123785613: olfactory receptor 7A10-like [K04257]
- 123793538: olfactory receptor 14K1-like [K04257]
- 123786205: olfactory receptor 52A5-like [K04257]
- 123786206: olfactory receptor 52A1-like [K04257]
- 123786207: olfactory receptor 52A5-like [K04257]
- 123786208: olfactory receptor 52A1-like [K04257]
- 123786210: olfactory receptor 52A1-like [K04257]
- 123786211: olfactory receptor 52A1 [K04257]
- 123786213: olfactory receptor 52A1-like [K04257]
- 123786290: olfactory receptor 11G2-like [K04257]
- 123786291: olfactory receptor 11G2-like [K04257]
- 123786296: olfactory receptor 11G2-like [K04257]
- 123786297: olfactory receptor 11H6-like [K04257]
- 123786298: olfactory receptor 11H6-like [K04257]
- 123786300: LOW QUALITY PROTEIN: olfactory receptor 11H6-like [K04257]
- 123786301: LOW QUALITY PROTEIN: olfactory receptor 11H6-like [K04257]
- 123786303: olfactory receptor 11H6 [K04257]
- 123786304: olfactory receptor 11G2-like [K04257]
- 123786305: olfactory receptor 11G2-like isoform X1 [K04257]
- 123786307: olfactory receptor 11H6-like [K04257]
- 123786311: olfactory receptor 11H12-like [K04257]
- 123786312: olfactory receptor 4Q3-like [K04257]
- 123786313: olfactory receptor 4S2-like [K04257]
- 123786314: olfactory receptor 4K2-like [K04257]
- 123786315: olfactory receptor 4S2-like [K04257]
- 123786316: LOW QUALITY PROTEIN: olfactory receptor 11H12-like [K04257]
- 123786319: olfactory receptor 4Q3-like [K04257]
- 123786321: olfactory receptor 4N4C [K04257]
- 123786322: olfactory receptor 4N2 [K04257]
- 123786323: LOW QUALITY PROTEIN: olfactory receptor 4K3-like [K04257]
- 123786324: olfactory receptor 4K2-like [K04257]
- 123786326: olfactory receptor 11H6-like [K04257]
- 123786327: olfactory receptor 4K2-like [K04257]
- 123786330: LOW QUALITY PROTEIN: olfactory receptor 4F6-like [K04257]
- 123786333: olfactory receptor 4F21-like [K04257]
- 123786334: olfactory receptor 4F21-like [K04257]
- 123786336: LOW QUALITY PROTEIN: olfactory receptor 4F21-like [K04257]
- 123786337: olfactory receptor 4F21-like [K04257]
- 123786340: olfactory receptor 4F4 [K04257]
- 123786341: olfactory receptor 4E1-like [K04257]
- 123786342: LOW QUALITY PROTEIN: olfactory receptor 4F21-like [K04257]
- 123786345: olfactory receptor 4N5-like [K04257]
- 123786346: olfactory receptor 4L1-like [K04257]
- 123786347: LOW QUALITY PROTEIN: olfactory receptor 4K13-like [K04257]
- 123786349: olfactory receptor 4K13-like [K04257]
- 123786351: LOW QUALITY PROTEIN: olfactory receptor 4K13-like [K04257]
- 123786352: olfactory receptor 4L1-like [K04257]
- 123786353: LOW QUALITY PROTEIN: olfactory receptor 4K13-like [K04257]
- 123786354: olfactory receptor 4L1-like [K04257]
- 123786429: LOW QUALITY PROTEIN: olfactory receptor 4K13-like [K04257]
- 123786496: olfactory receptor 6C2-like [K04257]
- 123786497: olfactory receptor 2AJ1 [K04257]
- 123793623: LOW QUALITY PROTEIN: olfactory receptor 2G3-like [K04257]
- 123793624: olfactory receptor 2A5-like [K04257]
- 123793644: olfactory receptor 2A12-like [K04257]
- 123793645: olfactory receptor 2G3-like [K04257]
- 123793647: olfactory receptor 2G3-like [K04257]
- 123793648: olfactory receptor 2A12-like [K04257]
- 123793649: olfactory receptor 2A12-like [K04257]
- 123793650: putative olfactory receptor 2B3 [K04257]
- 123779807: olfactory receptor 10T2-like [K04257]
- 123779809: olfactory receptor 10H3-like [K04257]
- 123779814: olfactory receptor 2Z1-like [K04257]
- OR1I1 (123779843): LOW QUALITY PROTEIN: olfactory receptor 1I1 [K04257]
- 123779851: olfactory receptor 7C1-like [K04257]
- OR7C2 (123779857): LOW QUALITY PROTEIN: olfactory receptor 7C2 [K04257]
- 123780023: olfactory receptor 10H4-like [K04257]
- 123780024: olfactory receptor 10H1-like [K04257]
- 123780025: olfactory receptor 10H4-like [K04257]
- 123780026: olfactory receptor 10H4-like [K04257]
- 123780028: olfactory receptor 10H3-like [K04257]
- 123786616: LOW QUALITY PROTEIN: olfactory receptor 10G2-like [K04257]
- 123786617: olfactory receptor 10G2-like [K04257]
- 123786768: LOW QUALITY PROTEIN: olfactory receptor 11H7-like [K04257]
- 123786769: LOW QUALITY PROTEIN: olfactory receptor 11H6-like [K04257]
- 123786772: olfactory receptor 11H6-like [K04257]
- 123786773: olfactory receptor 11G2-like [K04257]
- 123786774: olfactory receptor 11H6-like [K04257]
- 123786775: olfactory receptor 11G2-like [K04257]
- 123786776: olfactory receptor 11H6-like [K04257]
- 123786778: olfactory receptor 11H12-like [K04257]
- 123786779: LOW QUALITY PROTEIN: olfactory receptor 4S2-like [K04257]
- 123786780: olfactory receptor 4K2-like [K04257]
- 123786781: olfactory receptor 4K15-like [K04257]
- 123786784: LOW QUALITY PROTEIN: olfactory receptor 1509-like [K04257]
- 123786789: olfactory receptor 4F6-like [K04257]
- 123786815: LOW QUALITY PROTEIN: olfactory receptor 11H6-like [K04257]
- 123786816: olfactory receptor 11G2-like [K04257]
- 123786817: LOW QUALITY PROTEIN: olfactory receptor 11G2-like [K04257]
- 123786818: olfactory receptor 11G2-like [K04257]
- 123786819: olfactory receptor 4Q3 [K04257]
- 123786820: LOW QUALITY PROTEIN: olfactory receptor 4S2-like [K04257]
- 123786821: olfactory receptor 11H12-like [K04257]
- 123786823: olfactory receptor 4M1 [K04257]
- 123786825: olfactory receptor 4N2-like [K04257]
- 123786826: olfactory receptor 4K3 [K04257]
- 123786827: olfactory receptor 4K2 [K04257]
- 123786828: olfactory receptor 4K5-like [K04257]
- OR4K1 (123786829): olfactory receptor 4K1 [K04257]
- 123786830: olfactory receptor 4K15 [K04257]
- 123786832: LOW QUALITY PROTEIN: olfactory receptor 4F21-like [K04257]
- 123786833: LOW QUALITY PROTEIN: olfactory receptor 4F3/4F16/4F29-like [K04257]
- 123794119: putative olfactory receptor 2B8 [K04257]
- 123794124: putative olfactory receptor 2B8 [K04257]
- 123794125: olfactory receptor 2W3-like [K04257]
- 123794126: putative olfactory receptor 2W6 [K04257]
- 123794143: putative olfactory receptor 2W6 [K04257]
- 123794144: olfactory receptor 2B6-like [K04257]
- 123794145: olfactory receptor 2B6-like [K04257]
- 123794416: putative olfactory receptor 2B8 [K04257]
- 123794417: putative olfactory receptor 2B8 [K04257]
- 123794419: putative olfactory receptor 2B8 [K04257]
- 123794422: putative olfactory receptor 2B8 [K04257]
- 123794423: putative olfactory receptor 2B8 [K04257]
- 123794424: putative olfactory receptor 2B8 [K04257]
- 123794425: putative olfactory receptor 2B8 [K04257]
- 123794426: olfactory receptor 1F12-like [K04257]
- 123794428: olfactory receptor 2W1-like [K04257]
- 123794430: olfactory receptor 2W1-like [K04257]
- 123794431: olfactory receptor 2W1-like [K04257]
- 123794433: olfactory receptor 2W1-like [K04257]
- 123794459: olfactory receptor 2W1-like [K04257]
- 123794460: olfactory receptor 2W1-like [K04257]
- 123794462: olfactory receptor 2B11-like [K04257]
- 123794511: olfactory receptor 2W1-like [K04257]
- 123794512: olfactory receptor 2W1 [K04257]
- 123794513: olfactory receptor 2W1-like [K04257]
- 123801765: olfactory receptor-like protein OLF4 [K04257]
- 123801775: olfactory receptor-like protein OLF4 [K04257]
- 123801783: olfactory receptor 7A17-like [K04257]
- 123801784: putative olfactory receptor 7A2 [K04257]
- 123801785: olfactory receptor 7A17-like [K04257]
- 123801786: olfactory receptor-like protein OLF4 [K04257]
- 123780029: olfactory receptor 10H1 [K04257]
- 123780031: olfactory receptor 10H3-like [K04257]
- 123780032: olfactory receptor 10H3-like [K04257]
- 123780033: olfactory receptor 10H3-like [K04257]
- 123780037: olfactory receptor 1361-like [K04257]
- 123780045: olfactory receptor 1361-like [K04257]
- 123780053: olfactory receptor 10H2-like [K04257]
- 123780135: olfactory receptor 56-like [K04257]
- 123780138: olfactory receptor 2T8-like [K04257]
- 123780139: olfactory receptor 2T8-like [K04257]
- 123780140: olfactory receptor 2T33-like [K04257]
- 123780142: LOW QUALITY PROTEIN: olfactory receptor 2T27-like [K04257]
- 123780144: olfactory receptor 2AJ1-like [K04257]
- 123780145: olfactory receptor 2L2-like [K04257]
- 123780146: olfactory receptor 2AJ1-like [K04257]
- 123780147: olfactory receptor 2M5-like [K04257]
- 123780148: olfactory receptor 2M5-like [K04257]
- 123780149: olfactory receptor 2T27-like [K04257]
- 123780150: olfactory receptor 2A12-like [K04257]
- 123780151: olfactory receptor 2A12-like [K04257]
- 123780152: olfactory receptor 6M1-like [K04257]
- 123780153: olfactory receptor 6M1-like [K04257]
- 123780154: olfactory receptor 2A12-like [K04257]
- 123780155: olfactory receptor 6M1-like [K04257]
- 123780157: olfactory receptor 6M1-like [K04257]
- 123780158: olfactory receptor 6M1-like [K04257]
- 123780159: olfactory receptor 6M1-like [K04257]
- 123780160: olfactory receptor 6S1-like [K04257]
- 123780162: olfactory receptor 2A12-like [K04257]
- 123780163: olfactory receptor 6M1-like [K04257]
- 123780164: olfactory receptor 6M1-like [K04257]
- 123780165: olfactory receptor 2T27-like [K04257]
- 123780166: olfactory receptor 1020-like [K04257]
- 123780167: olfactory receptor 2M2-like [K04257]
- 123780168: olfactory receptor 2T8-like [K04257]
- 123780169: olfactory receptor 2M4-like [K04257]
- 123780170: olfactory receptor 2M4 [K04257]
- 123780171: olfactory receptor 2T8-like [K04257]
- 123780172: olfactory receptor 2M4-like [K04257]
- 123780173: olfactory receptor 2L13 [K04257]
- 123780174: olfactory receptor 2L8-like [K04257]
- 123780175: olfactory receptor 2M3 [K04257]
- 123780176: olfactory receptor 2T8-like [K04257]
- 123780177: olfactory receptor 2L8 [K04257]
- 123780179: olfactory receptor 2T8-like [K04257]
- 123780180: olfactory receptor 2T8-like [K04257]
- 123780181: olfactory receptor 2M3-like [K04257]
- 123780182: olfactory receptor 2T8-like [K04257]
- 123780183: olfactory receptor 2M4-like [K04257]
- 123780184: olfactory receptor 2T8-like [K04257]
- 123780185: olfactory receptor 2M3-like [K04257]
- 123780186: olfactory receptor 2T8-like [K04257]
- 123780187: olfactory receptor 2T33-like [K04257]
- 123780188: olfactory receptor 2L13-like [K04257]
- 123780190: olfactory receptor 11L1-like [K04257]
- 123780191: olfactory receptor 1020-like [K04257]
- 123780192: olfactory receptor 1-like [K04257]
- 123780193: olfactory receptor 1052-like [K04257]
- 123780195: olfactory receptor 11A1-like [K04257]
- 123780221: olfactory receptor 2T1-like [K04257]
- OR14I1 (123780222): olfactory receptor 14I1 [K04257]
- 123780242: olfactory receptor 2T29-like isoform X1 [K04257]
- 123780243: olfactory receptor 2T29-like [K04257]
- 123780244: olfactory receptor 2T29 [K04257]
- 123780245: olfactory receptor 2T29-like [K04257]
- 123780246: olfactory receptor 56 [K04257]
- 123780249: olfactory receptor 2V2 [K04257]
- 123780250: olfactory receptor 2G6 [K04257]
- 123780251: olfactory receptor 15-like [K04257]
- 123780252: olfactory receptor 15-like [K04257]
- 123780254: olfactory receptor 2H1-like [K04257]
- 123780255: olfactory receptor 2T2-like [K04257]
- 123780257: LOW QUALITY PROTEIN: olfactory receptor 56-like [K04257]
- 123780260: olfactory receptor 2M3-like [K04257]
- 123780261: LOW QUALITY PROTEIN: olfactory receptor 2M3-like [K04257]
- 123780262: olfactory receptor 2M3-like [K04257]
- 123780263: olfactory receptor 2M3-like [K04257]
- 123780264: olfactory receptor 56-like [K04257]
- 123780280: olfactory receptor 2M5-like [K04257]
- 123787109: LOW QUALITY PROTEIN: olfactory receptor 9-like [K04257]
- 123787110: olfactory receptor 2AP1-like [K04257]
- 123787111: olfactory receptor 6C4-like [K04257]
- 123787112: olfactory receptor 2AP1 [K04257]
- 123787113: olfactory receptor 6C2-like [K04257]
- 123787114: olfactory receptor 6C2-like [K04257]
- 123787117: LOW QUALITY PROTEIN: olfactory receptor 6C2-like [K04257]
- OR10P1 (123787314): olfactory receptor 10P1-like [K04257]
- 123787315: olfactory receptor 6C4-like [K04257]
- 123787317: olfactory receptor 6C2-like [K04257]
- 123787318: olfactory receptor 6C4 [K04257]
- 123787319: olfactory receptor 6C2-like [K04257]
- 123787320: olfactory receptor 6C2-like [K04257]
- 123787321: olfactory receptor 6C75-like [K04257]
- 123787324: olfactory receptor 6C2-like [K04257]
- 123787325: olfactory receptor 6C2-like [K04257]
- 123787326: olfactory receptor 6C2-like [K04257]
- 123787327: olfactory receptor 6C2-like [K04257]
- 123787329: olfactory receptor 6C2-like [K04257]
- 123794551: LOW QUALITY PROTEIN: olfactory receptor 2M5-like [K04257]
- 123794553: olfactory receptor 2AP1-like [K04257]
- 123794554: olfactory receptor 10C1-like [K04257]
- 123794555: olfactory receptor 12-like [K04257]
- 123794556: olfactory receptor 9K2-like [K04257]
- 123794572: olfactory receptor 11A1-like [K04257]
- OR5BS1 (123794573): olfactory receptor 8S1 [K04257]
- 123794576: LOW QUALITY PROTEIN: olfactory receptor 8S1-like [K04257]
- 123794577: olfactory receptor 8S1-like [K04257]
- 123794579: LOW QUALITY PROTEIN: olfactory receptor 8S1-like [K04257]
- 123794581: olfactory receptor 8S1-like [K04257]
- 123794583: olfactory receptor 10AD1-like [K04257]
- 123794584: olfactory receptor 10AD1-like [K04257]
- 123794593: olfactory receptor 6C74 [K04257]
- 123794594: olfactory receptor 6C76-like [K04257]
- OR10A7 (123794595): olfactory receptor 10A7 [K04257]
- 123794597: olfactory receptor 12-like [K04257]
- 123794598: olfactory receptor 9K2-like [K04257]
- 123794599: olfactory receptor 9K2-like [K04257]
- 123794600: olfactory receptor 6C75-like [K04257]
- 123794601: olfactory receptor 9K2-like [K04257]
- 123794602: olfactory receptor 9K2-like [K04257]
- 123794603: olfactory receptor 9K2 [K04257]
- 123794604: olfactory receptor 9K2-like [K04257]
- OR8S1 (123794644): olfactory receptor 8S1-like [K04257]
- 123794645: olfactory receptor 8S1-like [K04257]
- 123794647: olfactory receptor 8S1-like [K04257]
- 123794648: olfactory receptor 8S1-like [K04257]
- 123794649: olfactory receptor 8S1-like [K04257]
- 123794651: LOW QUALITY PROTEIN: olfactory receptor 8S1-like [K04257]
- 123794652: olfactory receptor 8S1-like [K04257]
- 123794653: olfactory receptor 8S1-like [K04257]
- 123794655: olfactory receptor 8S1-like [K04257]
- 123794656: olfactory receptor 8S1-like [K04257]
- 123787614: olfactory receptor 51I2 [K04257]
- 123787617: olfactory receptor 52H1-like [K04257]
- 123787618: olfactory receptor 52H1-like [K04257]
- 123787619: olfactory receptor 56A3-like [K04257]
- 123787620: olfactory receptor 56A3-like [K04257]
- 123787621: olfactory receptor 2AG2-like [K04257]
- 123787889: LOW QUALITY PROTEIN: olfactory receptor 2V2-like [K04257]
- 123787934: olfactory receptor 6C2-like [K04257]
- 123787935: olfactory receptor 6C2-like [K04257]
- 123802578: olfactory receptor 10AC1-like [K04257]
- 123802705: olfactory receptor 1052-like [K04257]
- 123802706: olfactory receptor 1020-like [K04257]
- 123781055: olfactory receptor 13C4 [K04257]
- 123781056: olfactory receptor 13C7-like [K04257]
- 123781057: olfactory receptor 13F1-like [K04257]
- 123781058: olfactory receptor 13C9 [K04257]
- 123781059: olfactory receptor 13C2 [K04257]
- 123781060: olfactory receptor 13C3 [K04257]
- 123781061: olfactory receptor 13D1 [K04257]
- 123781062: LOW QUALITY PROTEIN: olfactory receptor 13D1-like [K04257]
- 123781064: olfactory receptor 13D1-like [K04257]
- 123781065: olfactory receptor 13C8 [K04257]
- 123781144: olfactory receptor 13C7 [K04257]
- 123781145: olfactory receptor 13C7-like [K04257]
- 123781146: olfactory receptor 13C7-like [K04257]
- 123781175: olfactory receptor 13C7-like [K04257]
- OR13F1 (123781176): olfactory receptor 13F1-like [K04257]
- 123781186: olfactory receptor 2S2-like [K04257]
- 123781188: olfactory receptor 2S2-like [K04257]
- 123781189: olfactory receptor 2S2-like [K04257]
- 123781191: olfactory receptor 2S2-like [K04257]
- 123781193: olfactory receptor 2S2-like [K04257]
- OR2S2 (123781194): olfactory receptor 2S2 [K04257]
- 123781301: olfactory receptor 13C7-like [K04257]
- OR13J1 (123781302): olfactory receptor 13J1 [K04257]
- 123787997: olfactory receptor 1J4-like [K04257]
- 123787998: olfactory receptor 1J1-like [K04257]
- 123787999: olfactory receptor 1J1-like [K04257]
- 123788061: olfactory receptor 1G1-like [K04257]
- 123788062: olfactory receptor 1G1-like [K04257]
- 123788063: olfactory receptor 1L4-like [K04257]
- 123788064: olfactory receptor 1L3-like [K04257]
- 123788065: olfactory receptor 1361-like [K04257]
- 123788066: olfactory receptor 1Q1-like [K04257]
- 123788067: olfactory receptor 1361-like [K04257]
- 123788068: olfactory receptor 1G1-like [K04257]
- 123788070: LOW QUALITY PROTEIN: olfactory receptor 1N1 [K04257]
- 123788071: olfactory receptor 50-like [K04257]
- 123788072: LOW QUALITY PROTEIN: olfactory receptor 1J4-like [K04257]
- 123788073: LOW QUALITY PROTEIN: olfactory receptor 1J4-like [K04257]
- 123788074: olfactory receptor 1J4-like [K04257]
- 123788075: olfactory receptor 1L8-like [K04257]
- 123788076: olfactory receptor 1L8-like [K04257]
- 123788077: olfactory receptor 1L1-like [K04257]
- OR1K1 (123788088): olfactory receptor 1K1 [K04257]
- OR5C1 (123788089): olfactory receptor 5C1 [K04257]
- 123788090: olfactory receptor 1L4-like [K04257]
- 123788091: olfactory receptor 1L4 [K04257]
- 123788092: olfactory receptor 1L4-like [K04257]
- 123788093: olfactory receptor 1L1 [K04257]
- OR1B1 (123788094): olfactory receptor 1B1 [K04257]
- 123788095: LOW QUALITY PROTEIN: olfactory receptor 1N2-like [K04257]
- 123788096: olfactory receptor 1N2-like [K04257]
- 123788097: olfactory receptor 1N2 [K04257]
- 123788098: olfactory receptor 1J4-like [K04257]
- 123788099: olfactory receptor 1L8-like [K04257]
- 123795422: olfactory receptor 11A1-like [K04257]
- 123795569: olfactory receptor 1D2-like [K04257]
- 123795679: olfactory receptor 49-like [K04257]
- 123795695: olfactory receptor 49 [K04257]
- 123781416: LOW QUALITY PROTEIN: olfactory receptor 4K13-like [K04257]
- 123781417: olfactory receptor 4F6-like [K04257]
- 123781418: olfactory receptor 4K13-like [K04257]
- 123781419: olfactory receptor 4K15-like [K04257]
- 123781421: olfactory receptor 4L1-like [K04257]
- 123781423: olfactory receptor 4K13-like [K04257]
- 123781435: olfactory receptor 4K13 [K04257]
- 123781437: olfactory receptor 11H6-like [K04257]
- 123781439: olfactory receptor 4K13-like [K04257]
- 123781440: olfactory receptor 4K13-like [K04257]
- 123781456: olfactory receptor 4K3-like [K04257]
- 123781457: olfactory receptor 4N5 [K04257]
- 123781461: olfactory receptor 4F6-like [K04257]
- 123781462: olfactory receptor 4K14-like [K04257]
- 123781464: olfactory receptor 4Q2 [K04257]
- 123781469: olfactory receptor 4L1-like [K04257]
- 123781470: olfactory receptor 4F21-like [K04257]
- 123796209: olfactory receptor-like protein OLF4 [K04257]
- 123796212: olfactory receptor-like protein OLF4 [K04257]
- 123796213: olfactory receptor 7A10-like [K04257]
- 123796214: olfactory receptor-like protein OLF4 [K04257]
- OR2K2 (123803379): olfactory receptor 2K2 [K04257]
- 123803723: olfactory receptor 51I1 [K04257]
- 123803724: LOW QUALITY PROTEIN: olfactory receptor 52Z1-like [K04257]
- 123803725: olfactory receptor 51I2-like [K04257]
- 123803726: olfactory receptor 51M1 [K04257]
- 123803727: olfactory receptor 51Q1-like [K04257]
- 123803728: LOW QUALITY PROTEIN: olfactory receptor 51Q1-like [K04257]
- 123803729: olfactory receptor 51Q1-like [K04257]
- 123803730: olfactory receptor 51B6-like [K04257]
- 123803732: olfactory receptor 51B6 [K04257]
- 123803733: olfactory receptor 51I2-like [K04257]
- 123803734: olfactory receptor 51J1 [K04257]
- 123803735: olfactory receptor 51I1-like [K04257]
- 123803739: LOW QUALITY PROTEIN: olfactory receptor 51L1-like [K04257]
- 123803740: LOW QUALITY PROTEIN: olfactory receptor 51B2-like [K04257]
- 123803742: LOW QUALITY PROTEIN: olfactory receptor 51B5-like [K04257]
- 123803743: olfactory receptor 51B2-like [K04257]
- 123803744: olfactory receptor 51B2-like [K04257]
- 123803747: olfactory receptor 52Z1-like [K04257]
- 123803748: olfactory receptor 52A1-like [K04257]
- 123803749: olfactory receptor 52A1-like [K04257]
- 123803750: olfactory receptor 52A1-like [K04257]
- 123803751: olfactory receptor 52A1-like [K04257]
- 123788842: olfactory receptor 6V1-like [K04257]
- OR9A2 (123788843): olfactory receptor 9A4 [K04257]
- 123788844: olfactory receptor 9A4-like [K04257]
- 123788855: putative olfactory receptor 9A1 [K04257]
- 123788856: LOW QUALITY PROTEIN: olfactory receptor 9A4-like [K04257]
- 123788857: olfactory receptor 9A4 [K04257]
- 123788858: olfactory receptor 9A4-like [K04257]
- 123796215: olfactory receptor-like protein OLF4 [K04257]
- 123796217: olfactory receptor-like protein OLF4 [K04257]
- 123796218: olfactory receptor-like protein OLF4 [K04257]
- 123796220: olfactory receptor-like protein OLF4 [K04257]
- 123796221: olfactory receptor-like protein OLF4 [K04257]
- 123796223: olfactory receptor 7A17-like [K04257]
- 123796224: olfactory receptor 1571-like [K04257]
- 123796228: olfactory receptor 7A17-like [K04257]
- 123796229: olfactory receptor-like protein OLF4 [K04257]
- 123796230: olfactory receptor-like protein OLF4 [K04257]
- 123796231: olfactory receptor 7A17-like [K04257]
- 123796233: olfactory receptor-like protein OLF4 [K04257]
- 123796235: olfactory receptor-like protein OLF4 [K04257]
- 123796236: olfactory receptor-like protein OLF4 [K04257]
- 123796239: olfactory receptor-like protein OLF4 [K04257]
- 123796240: olfactory receptor 7A5-like [K04257]
- 123796241: olfactory receptor 7A17-like [K04257]
- 123796416: olfactory receptor-like protein OLF4 [K04257]
- 123796417: olfactory receptor-like protein OLF4 [K04257]
- 123796418: olfactory receptor 7A17-like [K04257]
- 123796419: olfactory receptor-like protein OLF4 [K04257]
- 123796420: olfactory receptor-like protein OLF4 [K04257]
- 123796421: olfactory receptor 7A17-like [K04257]
- OR2H2 (123796424): LOW QUALITY PROTEIN: olfactory receptor 2H2 [K04257]
- OR10C1 (123796428): olfactory receptor 10C1 [K04257]
- 123796429: olfactory receptor 10C1-like [K04257]
- 123796430: olfactory receptor 2H2-like [K04257]
- 123796431: putative olfactory receptor 2B3 [K04257]
- 123796432: olfactory receptor 2J3 [K04257]
- 123796433: olfactory receptor 2W1-like [K04257]
- 123796434: olfactory receptor 2W1-like [K04257]
- 123796446: olfactory receptor 2J3-like [K04257]
- 123796450: olfactory receptor 2G3-like [K04257]
- 123796451: olfactory receptor 2B11-like [K04257]
- 123796452: olfactory receptor 2B11-like [K04257]
- 123796453: olfactory receptor 2B11-like [K04257]
- 123796454: olfactory receptor 2J3-like [K04257]
- 123796455: putative olfactory receptor 2B8 [K04257]
- 123796456: putative olfactory receptor 2B8 [K04257]
- 123796457: putative olfactory receptor 2B8 [K04257]
- 123796459: putative olfactory receptor 2B8 isoform X1 [K04257]
- 123796477: olfactory receptor 2B11-like [K04257]
- 123796478: olfactory receptor 2G3-like [K04257]
- 123796481: putative olfactory receptor 2W6 [K04257]
- 123796482: olfactory receptor 2H2-like [K04257]
- 123796484: olfactory receptor 14A2-like [K04257]
- 123796507: olfactory receptor 5V1-like [K04257]
- 123796508: olfactory receptor 5V1-like [K04257]
- 123796511: olfactory receptor 15-like [K04257]
- 123796512: putative olfactory receptor 2B8 [K04257]
- 123796513: olfactory receptor 2G3 [K04257]
- 123796514: olfactory receptor 2G2-like [K04257]
- 123796515: olfactory receptor 2G2-like [K04257]
- OR2C3 (123796517): olfactory receptor 2C3 [K04257]
- 123796518: putative olfactory receptor 2W6 [K04257]
- 123796520: olfactory receptor 15-like [K04257]
- 123796521: olfactory receptor 2B11 [K04257]
- 123796522: olfactory receptor 2T11-like [K04257]
- 123796634: olfactory receptor-like protein OLF4 [K04257]
- 123796635: olfactory receptor 7A17-like [K04257]
- 123796638: olfactory receptor 7A10-like [K04257]
- 123796639: olfactory receptor 7A17-like [K04257]
- 123796640: olfactory receptor-like protein OLF4 [K04257]
- 123796641: olfactory receptor-like protein OLF4 [K04257]
- 123796642: olfactory receptor 7A10-like [K04257]
- 123796643: olfactory receptor-like protein OLF4 [K04257]
- 123796645: olfactory receptor-like protein OLF4 [K04257]
- 123796646: olfactory receptor 7A17-like [K04257]
- 123796647: olfactory receptor-like protein OLF4 [K04257]
- 123796648: olfactory receptor-like protein OLF4 [K04257]

The pathway described above: Olfactory transduction - Ursus americanus (American black bear)
KEGG pathway uar04740
